L-lysine degradation via saccharopine pathway in Meira miltonrushii

Class: Amino-acid degradation. Proteins placed by automatic annotation (unreviewed entries).

Other members. Genes: FA14DRAFT_162252 (A0A316V2V9)
